A KEGG organism pathway
Organism: Malaciobacter pacificus (Prokaryotes > Bacteria > Campylobacterota > Malaciobacter)
Genes are placed on KEGG's reference pathway by orthology. The organism may not use every step.

[Reactions]
- Succinate <=> Fumarate. Quinone + Succinate <=> Hydroquinone + Fumarate (R02164, EC 1.3.5.1). Catalysed by succinate dehydrogenase flavoprotein subunit: frdA (APAC_2193); succinate dehydrogenase iron-sulfur subunit: frdB (APAC_2194); succinate dehydrogenase subunit C: frdC (APAC_2192).
- Pyruvate => (S)-2-Acetolactate. (S)-2-Acetolactate + CO2 <=> 2 Pyruvate (R00226, EC 2.2.1.6). Catalysed by acetolactate synthase I/II/III large subunit: ilvI (APAC_1452), als (APAC_2570); acetolactate synthase I/III small subunit: ilvH (APAC_1451).
- Pyruvate => Acetyl-CoA. 2 Reduced ferredoxin + Acetyl-CoA + CO2 + 2 H+ <=> 2 Oxidized ferredoxin + Pyruvate + CoA (R01196, EC 1.2.7.1, 1.2.7.11). Catalysed by pyruvate ferredoxin oxidoreductase alpha subunit: porA (APAC_0173); pyruvate ferredoxin oxidoreductase beta subunit: porB (APAC_0172); pyruvate ferredoxin oxidoreductase delta subunit: porD (APAC_0174); pyruvate ferredoxin oxidoreductase gamma subunit: porG (APAC_0175); 2-oxoglutarate/2-oxoacid ferredoxin oxidoreductase subunit alpha: oorA (APAC_1694); 2-oxoglutarate/2-oxoacid ferredoxin oxidoreductase subunit beta: oorB (APAC_1695).
- Glutaconyl-1-CoA => Crotonoyl-CoA. Glutaconyl-1-CoA <=> Crotonoyl-CoA + CO2 (R03028, EC 1.3.8.6, 7.2.4.5). Catalysed by carboxybiotin decarboxylase: oadB (APAC_1406).

The pathway described above: Butanoate metabolism - Malaciobacter pacificus
KEGG pathway apai00650
Class: Metabolism > Carbohydrate metabolism
